Organism: Populus trichocarpa
Source: MapMan bin assignment (PLAZA 5.0)

Genes assigned to this bin (2):
- LOC18098429 (ABC transporter E family member 2)
- LOC7475669 (ABC transporter E family member 2)

MapMan bin: Protein biosynthesis > translation termination > ribosome recycling factor (RLI/ABCE)
Identifier: 17.6.1
Parent bin: Protein biosynthesis > translation termination
